Organism: Homo sapiens
Evidence: text mining, prediction, high-throughput screens or automatic expansion of pathway diagrams; not curated as such by hand

Text-mined or predicted regulation:
1. EGF (Pro-epidermal growth factor) acts on [this gene product] [BEL-Large-Corpus; PMID 17081983]
2. TP53 (Cellular tumor antigen p53) induces transcription of [this gene product] [ExTRI; PMID 11437382, 14570892, 15132979]
3. ELF1 (ETS-related transcription factor Elf-1) induces transcription of [this gene product] [ExTRI; PMID 15246963, 22139847]
4. USF1 (Upstream stimulatory factor 1) induces transcription of [this gene product] [ExTRI; PMID 12970752, 18817855]
5. ATF1 (Cyclic AMP-dependent transcription factor ATF-1) induces transcription of [this gene product] [ExTRI; PMID 8887554]
6. CEBPB (CCAAT/enhancer-binding protein beta) induces transcription of [this gene product] [ExTRI; PMID 19064995]
7. CEBPD (CCAAT/enhancer-binding protein delta) induces transcription of [this gene product] [ExTRI; PMID 15694370]
8. DDIT3 (DNA damage-inducible transcript 3 protein) induces transcription of [this gene product] [ExTRI; PMID 10636915]
9. DDIT3 (DDIT3 upstream open reading frame protein) induces transcription of [this gene product] [ExTRI; PMID 10636915]
10. FOS (Protein c-Fos) induces transcription of [this gene product] [ExTRI, PAZAR, DoRothEA confidence D; PMID 10067858]
11. HBP1 (HMG box-containing protein 1) induces transcription of [this gene product] [ExTRI; PMID 14612426]
12. HIF1A (Hypoxia-inducible factor 1-alpha) induces transcription of [this gene product] [ExTRI; PMID 24227191]
13. JUN (Transcription factor Jun) induces transcription of [this gene product] [ExTRI; PMID 16798740]
14. LITAF (Lipopolysaccharide-induced tumor necrosis factor-alpha factor) induces transcription of [this gene product] [ExTRI; PMID 16954198]
15. MYC (Myc proto-oncogene protein) induces transcription of [this gene product] [ExTRI; PMID 16365184]
16. MYOD1 (Myoblast determination protein 1) induces transcription of [this gene product] [ExTRI; PMID 10805738]
17. NEUROD1 (Neurogenic differentiation factor 1) induces transcription of [this gene product] [ExTRI; PMID 23602832]
18. NFE2L2 (Nuclear factor erythroid 2-related factor 2) induces transcription of [this gene product] [ExTRI; PMID 16339837]
19. RELA (Transcription factor p65) induces transcription of [this gene product] [ExTRI; PMID 11463837]
20. SP1 (Transcription factor Sp1) induces transcription of [this gene product] [ExTRI; PMID 15215249]
21. SP3 (Transcription factor Sp3) induces transcription of [this gene product] [ExTRI; PMID 15215249]
22. SUPT20H (Transcription factor SPT20 homolog) induces transcription of [this gene product] [ExTRI; PMID 19893488]
23. TBX2 (T-box transcription factor TBX2) induces transcription of [this gene product] [ExTRI; PMID 18025091]
24. VDR (Vitamin D3 receptor) induces transcription of [this gene product] [ExTRI; PMID 17121851]
25. ZGLP1 (GATA-type zinc finger protein 1) induces transcription of [this gene product] [ExTRI; PMID 11181533]
26. Transcription factors without a cited paper, each regulates transcription of [this gene product]: BRCA1, RAD21 [ENCODE-proximal]; CEBPA, E2F1, E2F4, ESR1, FOXA1, GATA2, GATA3, HNF4A, RUNX1, SPI1, STAT1, TAL1, TFAP2C [PAZAR, DoRothEA confidence D]; CTCF, ETS1 [ENCODE-proximal, PAZAR, DoRothEA confidence D]; HMBOX1, IRF9, KMT2A, SMAD1, TGIF2 [ReMap, DoRothEA confidence D]; NFKB1 [RegNetwork, TRED, DoRothEA confidence D]; ZBTB33 [ENCODE-proximal, HOCOMOCO, JASPAR, ReMap, DoRothEA confidence C]
27. Phosphorylation at Thr180 by MAP2K1 [NCI-PID; PMID 15632082, 16157584]; SYK [NCI-PID; PMID 12038794, 8636072]; DUSP8 [NCI-PID; PMID 8910287]; MAP3K12 [NCI-PID; PMID 8798750]; [this gene product] [REACH, Sparser; PMID 9043657]; MAP3K1 [NCI-PID]; FGR [Reactome]; GNAQ [Reactome]; GNA15 [Reactome]; GNA14 [Reactome]; GNA11 [Reactome]
28. Phosphorylation at Tyr182 by [this gene product] [REACH, RLIMS-P, Sparser; PMID 26987986, 29229647, 9043657]; MAP2K1 [NCI-PID; PMID 15632082, 16157584]; SYK [NCI-PID; PMID 12038794, 8636072]; DUSP8 [NCI-PID; PMID 8910287]; MAP3K12 [NCI-PID; PMID 8798750]; EGF [BEL-Large-Corpus; PMID 17081983]; MAP3K1 [NCI-PID]; FGR [Reactome]; GNAQ [Reactome]; GNA15 [Reactome]; GNA14 [Reactome]; GNA11 [Reactome]

Target: MAPK14
Identifier: Q16539
Protein name: Mitogen-activated protein kinase 14